Organism: Miscanthus sinensis
Source: MapMan bin assignment (PLAZA 5.0)

Genes assigned to this bin (3):
- Misin03G322600
- Misin04G324900
- MisinT032000

MapMan bin: Photosynthesis > photophosphorylation > Cytb6/f to PS-I electron carriers > cytochrome hemoprotein (Cytc6a)
Identifier: 1.1.3.2
Parent bin: Photosynthesis > photophosphorylation > Cytb6/f to PS-I electron carriers
